Pathway: Motor proteins - Pygoscelis adeliae (Adelie penguin)
KEGG pathway padl04814
Organism: Pygoscelis adeliae (Adelie penguin) (Eukaryotes > Animals > Birds > other Neoaves)
Derived from the reference map by orthology, which does not show that the pathway is active here.
Only part of this genome's gene assignments is listed here.
Class: Cellular Processes > Cell motility

[Genes]
  DCTN1 (103923706): dynactin subunit 1 [K04648]
  ACTB (103913542): actin, cytoplasmic 1 [K05692]
  MYL1 (103921647): myosin light chain 1 [K05738]
  TNNC1 (103915056): troponin C, slow skeletal and cardiac muscles [K05865]
  103913812: tubulin alpha-8 chain [K07374]
  103917691: tubulin alpha chain [K07374]
  TUBA4A (103920502): tubulin alpha-4A chain [K07374]
  103920837: tubulin alpha-3 chain [K07374]
  TUBAL3 (103922812): tubulin alpha chain-like 3 isoform X1 [K07374]
  TUBA8 (103924356): tubulin alpha-8 chain [K07374]
  103924357: tubulin alpha-4 chain-like [K07374]
  103925283: tubulin alpha-3 chain [K07374]
  TUBB6 (103912279): tubulin beta-6 chain [K07375]
  103918933: tubulin beta chain [K07375]
  103919015: tubulin beta-2 chain [K07375]
  TUBB1 (103919295): tubulin beta-1 chain [K07375]
  MYO3B (103918193): LOW QUALITY PROTEIN: myosin-IIIb [K08834; EC 2.7.11.1]
  MYO3A (103921211): myosin-IIIa [K08834; EC 2.7.11.1]
  TPM3 (103913884): tropomyosin 3 [K09290]
  MYL2 (103914543): myosin regulatory light chain 2, ventricular/cardiac muscle isoform isoform X1 [K10351]
  MYH11 (103917587): myosin-11 [K10352]
  MYH9 (103924135): myosin-9 [K10352]
  MYH10 (103925340): myosin-10 [K10352]
  ACTA1 (103921292): actin, alpha skeletal muscle [K10354]
  MYO1E (103914877): unconventional myosin-Ie [K10356]
  103921157: LOW QUALITY PROTEIN: unconventional myosin-If-like [K10356]
  MYO1D (103921926): unconventional myosin-Id [K10356]
  MYO1C (103924839): unconventional myosin-Ic isoform X1 [K10356]
  MYO1A (103925448): unconventional myosin-Ia [K10356]
  MYO1B (103925470): unconventional myosin-Ib isoform X1 [K10356]
  MYO1H (103925653): unconventional myosin-Ih [K10356]
  MYO5B (103916172): unconventional myosin-Vb [K10357]
  103921176: unconventional myosin-Vb-like [K10357]
  MYO5C (103922767): unconventional myosin-Vc [K10357]
  MYO5A (103922798): unconventional myosin-Va [K10357]
  MYO6 (103924668): LOW QUALITY PROTEIN: unconventional myosin-VI [K10358]
  MYO7A (103915164): unconventional myosin-VIIa [K10359]
  MYO9A (103913422): unconventional myosin-IXa [K10360]
  MYO9B (103926441): LOW QUALITY PROTEIN: unconventional myosin-IXb [K10360]
  MYO18B (103925678): LOW QUALITY PROTEIN: unconventional myosin-XVIIIb [K10362]
  CAPZA2 (103916976): F-actin-capping protein subunit alpha-2 [K10364]
  CAPZA1 (103923590): F-actin-capping protein subunit alpha-1 [K10364]
  CAPZA3 (103924486): F-actin-capping protein subunit alpha-3 [K10364]
  CAPZB (103918071): F-actin-capping protein subunit beta [K10365]
  TNNI1 (103913808): troponin I, slow skeletal muscle [K10371]
  TPM1 (103921988): tropomyosin 1 [K10373]
  TPM2 (103926016): tropomyosin 2 [K10374]
  TPM4 (103912175): tropomyosin 4 [K10375]
  TUBG1 (103920528): tubulin gamma [K10389]
  TUBD1 (103917170): tubulin delta [K10390]
  TUBE1 (103917345): tubulin epsilon [K10391]
  KIF1A (103916231): kinesin family member 1 [K10392]
  103917975: kinesin family member 1 [K10392]
  KIF2A (103914206): kinesin family member 2/24 [K10393]
  KIF2C (103918304): kinesin family member 2/24 [K10393]
  KIF24 (103923256): kinesin family member 2/24 [K10393]
  KIF3A (103915857): kinesin family member 3A [K10394]
  KIF4A (103919180): kinesin family member 4 [K10395]
  KIF5C (103912665): kinesin heavy chain isoform 5C [K10396; EC 5.6.1.3]
  KIF5B (103918263): kinesin-1 heavy chain [K10396; EC 5.6.1.3]
  KIF9 (103916777): kinesin family member 6/9 [K10397]
  KIF6 (103922909): kinesin family member 6/9 [K10397]
  KIF11 (103926003): kinesin family member 11 [K10398]
  KIF15 (103923088): kinesin family member 15 [K10400]
  KIF18A (103925750): kinesin family member 18A [K10401]
  KIF20A (103912232): kinesin-like protein KIF20A [K10402]
  KIF20B (103913924): LOW QUALITY PROTEIN: kinesin-like protein KIF20B [K10402]
  103923664: kinesin-like protein KIF20A [K10402]
  KIF26B (103914597): kinesin family member 26 [K10404]
  KIF26A (103920578): kinesin family member 26 [K10404]
  KIFC3 (103912572): kinesin family member C2/C3 [K10406]
  KLC4 (103913697): kinesin light chain 4 isoform X1 [K10407]
  KLC1 (103920103): kinesin light chain 1 isoform X1 [K10407]
  DNAH10 (103914544): dynein axonemal heavy chain [K10408]
  DNAH1 (103915083): dynein axonemal heavy chain [K10408]
  DNAH12 (103915496): dynein axonemal heavy chain [K10408]
  DNAH17 (103917451): dynein axonemal heavy chain [K10408]
  DNAH3 (103917602): dynein axonemal heavy chain [K10408]
  103917741: dynein axonemal heavy chain [K10408]
  DNAH5 (103917795): dynein axonemal heavy chain [K10408]
  DNAH11 (103918456): dynein axonemal heavy chain [K10408]
  DNAH8 (103922867): dynein axonemal heavy chain [K10408]
  DNAH7 (103924273): dynein axonemal heavy chain [K10408]
  DNAH9 (103925365): dynein axonemal heavy chain [K10408]
  DNAI1 (103925917): dynein axonemal intermediate chain 1 [K10409]
  DNAL1 (103912792): dynein axonemal light chain 1 [K10411]
  DNAL4 (103914950): dynein axonemal light chain 4 [K10412]
  DYNC1H1 (103920682): LOW QUALITY PROTEIN: cytoplasmic dynein 1 heavy chain 1 [K10413]
  DYNC2H1 (103915449): LOW QUALITY PROTEIN: cytoplasmic dynein 2 heavy chain 1 [K10414]
  DYNC1I2 (103918176): cytoplasmic dynein 1 intermediate chain 2 [K10415]
  DYNC1I1 (103922371): cytoplasmic dynein 1 intermediate chain 1 isoform X1 [K10415]
  DYNC1LI2 (103913763): cytoplasmic dynein 1 light intermediate chain 2 [K10416]
  DYNC1LI1 (103917101): cytoplasmic dynein 1 light intermediate chain 1 [K10416]
  DYNC2LI1 (103918085): LOW QUALITY PROTEIN: cytoplasmic dynein 2 light intermediate chain 1 [K10417]
  DYNLL2 (103921178): dynein light chain 2, cytoplasmic [K10418]
  103922633: dynein light chain 1, cytoplasmic [K10418]
  103922634: dynein light chain 1, cytoplasmic-like [K10418]
  DYNLRB1 (103912418): dynein light chain roadblock-type 1 [K10419]
  DYNLRB2 (103923888): dynein light chain roadblock-type 2 [K10419]
  DYNLT3 (103912618): dynein light chain Tctex-type 3 [K10420]
  DYNLT1 (103912765): dynein light chain Tctex-type 1 [K10420]
  DCTN3 (103925918): dynactin subunit 3 [K10425]
  DCTN4 (103915739): LOW QUALITY PROTEIN: dynactin subunit 4 [K10426]
  DCTN5 (103913913): dynactin subunit 5 [K10427]
  DCTN6 (103913387): dynactin subunit 6 [K10428]
  DNAI2 (103914936): dynein axonemal intermediate chain 2 [K11143]
  CENPE (103919560): centromere-associated protein E [K11498]
  103912148: troponin C, skeletal muscle [K12042]
  TNNC2 (103916208): troponin C, skeletal muscle [K12042]
  TNNI2 (103920687): troponin I, fast skeletal muscle [K12043]
  TNNT2 (103913806): troponin T, cardiac muscle [K12045]
  TNNT3 (103920688): troponin T, fast skeletal muscle [K12046]
  ACTA2 (103913661): actin, aortic smooth muscle [K12313]
  ACTC1 (103921934): actin, alpha cardiac muscle [K12314]
  103925776: actin, alpha cardiac muscle [K12314]
  MYO10 (103917812): myosin X [K12559]
  103918180: myosin X [K12559]
  MYL3 (103924701): myosin light chain 3 [K12749]
  MYL4 (103913877): myosin light chain 4 [K12750]
  MYL9 (103921386): myosin regulatory light polypeptide 9 [K12755]
  MYL10 (103912916): myosin regulatory light chain 10 [K12756]
  103917825: myosin regulatory light chain 12 [K12757]
  103917836: myosin regulatory light chain 12 [K12757]
  STARD9 (103912799): StAR-related lipid transfer protein 9 [K16491]
  HOOK3 (103923223): protein Hook homolog 3 [K16536]
  ACTR1A (103916306): alpha-centractin [K16575]
  ACTR10 (103923081): actin-related protein 10 [K16576]
  BICDL1 (103922698): BICD family-like cargo adapter [K16756]
  KIF23 (103914740): kinesin-like protein KIF23 [K17387]
  MYO16 (103924789): unconventional myosin-XVI [K17481]
  KIF13B (103913281): kinesin family member 13 [K17914]
  KIF13A (103919048): kinesin family member 13 [K17914]
  KIF14 (103918766): kinesin family member 14 [K17915]
  KIF16B (103920870): kinesin-like protein KIF16B isoform X1 [K17916]
  KIF25 (103921310): kinesin family member 25 [K18627]
  KIF7 (103926379): kinesin family member 7 [K18806]
  KIF3B (103912475): kinesin family member 3B [K20196]
  KIF3C (103923911): kinesin family member 3C [K20197]
  KIF17 (103922240): kinesin family member 17 [K20198]
  MYO7B (103912649): unconventional myosin-VIIb [K21868]
  KIF21B (103913830): kinesin-like protein KIF21B [K24185]
  KIF21A (103917260): kinesin-like protein KIF21A [K24185]
  KIF27 (103920393): kinesin family member 27 [K24186]
  MYH7B (103912399): myosin-7B [K24220]
  103918371: LOW QUALITY PROTEIN: myosin heavy chain, skeletal muscle, adult-like [K24220]
  103918447: LOW QUALITY PROTEIN: myosin-3-like [K24220]
  103925351: myosin heavy chain, skeletal muscle, adult-like [K24220]
  DNAI3 (103925211): dynein axonemal intermediate chain 3 [K24722]
  DNAI4 (103914043): dynein axonemal intermediate chain 4 [K24723]
  KIFAP3 (103914106): kinesin-associated protein 3 [K25388]
  DYNLT2 (103921305): dynein light chain Tctex-type 2 [K25419]
  DYNLT4 (103918313): dynein light chain Tctex-type 4 [K25420]
  DYNLT5 (103914042): dynein light chain Tctex-type 5 [K25421]
  MYO19 (103916992): myosin XIX [K25838]
  KIF18B (103920632): kinesin family member 18B [K26156]
  KIF19 (103913569): kinesin family member 19 [K26157]
